Cobalamine/B12 biosynthesis in Alkalicoccobacillus gibsonii FJAT-10019

Genome GCA_001719185.1 (Bacilli); 4 of 24 orthologous groups present.

- CysG, Uroporphyrinogen-III C-methyltransferase (COG0007; EC 2.1.1.107): BGM20_02195 (AOL29505.1, 257 aa), BGM20_16695 (AOL32131.1, 481 aa)
- PduO, Cob(II)alamin adenosyltransferase (COG2096; EC 2.5.1.17): BGM20_10695 (AOL31060.1, 193 aa)
- SirB, Sirohydrochlorin ferrochelatase (COG2138; EC 4.99.1.3): BGM20_02200 (AOL29506.1, 261 aa)
- CbiZ, Adenosylcobinamide hydrolase (COG1865; EC 3.5.1.90): BGM20_10700 (AOL31061.1, 443 aa)
Not found in this genome: CobF (COG2243), CobJ (COG1010), CobM (COG2875), CobK (COG2099), CobL (COG2241), CobL (COG2242), CobH (COG2082), CobB (COG1797), CobN (COG1429), CobT2 (COG4547), BtuR (COG2109), CobQ (COG1492), CbiB (COG1270), CobY (COG2266), CobU (COG2087), CobS (COG0368), CbiK (COG4822), CbiG (COG2073), CbiD (COG1903), CobT (COG2038)
